MapMan bin: RNA processing > mRNA silencing > miRNA pathway > pri-miRNA-DCL1 association factor (DAWDLE)
Species: Zea mays
Database: MapMan bin assignment (PLAZA 5.0)
Identifier: 16.9.2.2
Parent bin: RNA processing > mRNA silencing > miRNA pathway

Genes assigned to this bin (1):
- LOC100192588 (uncharacterized LOC100192588)
